MapMan bin: Enzyme classification > EC_1 oxidoreductases > EC_1.13 oxidoreductase acting on single donor with incorporation of molecular oxygen (oxygenase)
Species: Populus trichocarpa
Database: MapMan bin assignment (PLAZA 5.0)
Identifier: 50.1.12
Parent bin: Enzyme classification > EC_1 oxidoreductases

Genes assigned to this bin (11):
LOC18098779, LOC18098781, LOC18098782, LOC7463375, LOC7473290, LOC7475684, LOC7480575, LOC7497340, LOC7498088, Potri.005G032800, Potri.013G022100
